Vitamins and Cofactor Biosynthesis in Micromonospora coxensis DSM 45161
Subsystem of EMBL GEMs Micromonospora coxensis DSM 45161, a genome-scale metabolic model of Micromonospora coxensis DSM 45161. It holds 10 reactions and 9 genes.
The model file names no subsystems; reactions are grouped by the subsystem or pathway that their identifiers have in BiGG, VMH, KEGG or MetaCyc, so a group may be only a fragment of its pathway.

1. Acyl Carrier Protein Synthase (ACPS), EC 3.6.1.-
   CoA + H2O -> 2 H+ + Pantetheine 4'-phosphate + Adenosine 3',5'-bisphosphate  (cytosol)
   Genes: WP_088976465.1

2. Futalosine synthase (FUTS)
   Chorismate + H+ + IMP + Phosphoenolpyruvate -> CO2 + 2 Phosphate + Pyruvate + Futalosine  (cytosol)
   Genes: WP_088976990.1

3. Futalosine hydrolase (FUTH), EC 3.2.2.26
   H2O + Futalosine -> Hypoxanthine + De-hypoxanthine futalosine  (cytosol)
   Genes: WP_088977137.1

4. Dehypoxanthinylfutalosine cyclase (DHXFUTC)
   2 S-Adenosyl-L-methionine + 2 Flavodoxin reduced + De-hypoxanthine futalosine -> 2 5'-Deoxyadenosine + 2 Flavodoxin semi oxidized + 2 L-Methionine + Cyclic de-hypoxanthine futalosine  (cytosol)
   Genes: WP_088976979.1 or WP_088976998.1

5. 1,4-dihydroxy-6-naphthoate synthase (DHNAS)
   Cyclic de-hypoxanthine futalosine -> 1,4-Dihydroxy-2-naphthoate + D-Glyceraldehyde  (cytosol)
   Genes: WP_088977135.1

6. Hydroxymethylpyrimidine kinase (CTP) (HMPK2)
   4-Amino-5-hydroxymethyl-2-methylpyrimidine + CTP -> 4-Amino-2-methyl-5-phosphomethylpyrimidine + CDP + H+  (cytosol)
   Genes: WP_088976097.1

7. Hydroxymethylpyrimidine kinase (UTP) (HMPK3)
   4-Amino-5-hydroxymethyl-2-methylpyrimidine + UTP -> 4-Amino-2-methyl-5-phosphomethylpyrimidine + H+ + UDP  (cytosol)
   Genes: WP_088976097.1

8. Hydroxymethylpyrimidine kinase (GTP) (HMPK4)
   4-Amino-5-hydroxymethyl-2-methylpyrimidine + GTP -> 4-Amino-2-methyl-5-phosphomethylpyrimidine + GDP + H+  (cytosol)
   Genes: WP_088976097.1

9. 2C-methyl-D-erythritol 2,4 cyclodiphosphate dehydratase (MECDPDH4)
   2-C-methyl-D-erythritol 2,4-cyclodiphosphate + H+ + Ferredoxin (reduced form 4:2) -> 1-hydroxy-2-methyl-2-(E)-butenyl 4-diphosphate + H2O + Ferredoxin (oxidized form 4:2)  (cytosol)
   Genes: WP_088977926.1

10. Phosphopantothenate-cysteine ligase (PPNCL), EC 6.3.2.5
   D-4'-Phosphopantothenate + CTP + L-Cysteine -> N-((R)-4-Phosphopantothenoyl)-L-cysteine + CDP + H+ + Phosphate  (cytosol)
   Genes: WP_088978489.1

Genes: WP_088976465.1, WP_088977135.1, WP_088976979.1, WP_088976998.1, WP_088977137.1, WP_088976990.1, WP_088976097.1, WP_088977926.1, WP_088978489.1